Organism: Solanum lycopersicum
Category: Metabolic

## Reactions among these elements
1. α-D-glucose-1-phosphate + Uridine triphosphate + Hydrogen Ion => Uridine diphosphate glucose + Diphosphate; catalyst: UDP-glucose pyrophosphorylase 3
2. Uridine diphosphate glucose + β-D-Fructose 6-phosphate => UDP + Hydrogen Ion + sucrose-6-phosphate; catalyst: Sucrose-phosphate synthase
3. sucrose-6-phosphate + Water => Phosphate + Sucrose; catalyst: Sucrose-phosphatase

## Compounds and other labels in the diagram
diphosphate; Hydrogen Ion; Phosphate; Sucrose; sucrose-6-phosphate; Uridine diphosphate glucose; Uridine triphosphate; Water; α-D-Glucose; α-D-glucose-1-phosphate; β-D-Fructose 6-phosphate; β-D-Glucose 6-phosphate

## Description
The major product of photosynthesis in most plants, including Solanum lycopersicum, is sucrose. Sucrose is essential for plant development, growth, storage of carbon, stress protection, signal transduction, among other functions. In plants that undergo photosynthesis, D-glyceraldehyde 3-phosphate is transported into the cytoplasm from the chloropast. It is then modified by enzymes involved in gluconeogenesis and transformed to beta-D-fructofuranose 6-phosphate which is then used to produce sucrose. This is done by synthesizing the phosphorylated entity of sucrose, known as sucrose 6F-phosphate, and then dephosphorylating the chemical via the enzyme sucrose-phosphate phosphatase into sucrose. Interestingly, sucrose is synthesized in plants and cyanobacteria, but not in other organisms. Many plants also contain the enzyme sucrose synthase, whose title is misleading because under physiological conditions this enzyme usually catalyzes a sucrose degradation reaction, but under rare circumstances can also generate sucrose as a product.

Pathway: Sucrose Biosynthesis (PW000841)